(S)-allantoin degradation in Actinosynnema pretiosum

Class: Nitrogen metabolism. Proteins placed by automatic annotation (unreviewed entries).

Sub-pathway: (S)-ureidoglycolate from allantoate (aminidohydrolase route)
Step 1 of 1: allantoicase (EC 3.5.3.4). Genes: alc (CNX65_29145, A0A290ZCT9)
  allantoate + H2O = (S)-ureidoglycolate + urea [RHEA:11016]
